Selenocysteinyl-tRNA(Sec) biosynthesis in Calonectris borealis

Class: Aminoacyl-tRNA biosynthesis. Proteins placed by automatic annotation (unreviewed entries).

Sub-pathway: selenocysteinyl-tRNA(Sec) from L-seryl-tRNA(Sec) (archaeal/eukaryal route)
Step 2 of 2: O-phospho-L-seryl-tRNA(Sec):L-selenocysteinyl-tRNA synthase (EC 2.9.1.2). Genes: Sepsecs (CALBOR_R05462, A0A7L3XUQ6)
  O-phospho-L-seryl-tRNA(Sec) + selenophosphate + H2O = L-selenocysteinyl-tRNA(Sec) + 2 phosphate [RHEA:25041]
